Organism: Moschus moschiferus. Proteins placed by automatic annotation (unreviewed entries).

Member: biliverdin reductase (EC 1.3.1.24). Genes: BLVRA (A0A8C6DA63)
  (4Z,15Z)-bilirubin IXalpha + NADP(+) = biliverdin IXalpha + NADPH + H(+) [RHEA:15793]
  (4Z,15Z)-bilirubin IXalpha + NAD(+) = biliverdin IXalpha + NADH + H(+) [RHEA:15797]

Pathway: protoheme degradation (porphyrin-containing compound metabolism) in Moschus moschiferus.
